Arginine and proline metabolism - Caenibius tardaugens
KEGG pathway ntd00330
Organism: Caenibius tardaugens (Prokaryotes > Bacteria > Alphaproteobacteria > Caenibius)
Genes are placed on KEGG's reference pathway by orthology. The organism may not use every step.
Class: Metabolism > Amino acid metabolism

[Proline biosynthesis, glutamate => proline (module M00015, complete in this genome)]
1) L-Glutamate => L-Glutamyl 5-phosphate. ATP + L-Glutamate <=> ADP + L-Glutamyl 5-phosphate (R00239, EC 2.7.2.11). Catalysed by glutamate 5-kinase: EGO55_13330.
2) L-Glutamyl 5-phosphate => L-Glutamate 5-semialdehyde. L-Glutamate 5-semialdehyde + Orthophosphate + NADP+ <=> L-Glutamyl 5-phosphate + NADPH + H+ (R03313, EC 1.2.1.41). Catalysed by glutamate-5-semialdehyde dehydrogenase: EGO55_08385.
3) L-Glutamate 5-semialdehyde <=> (S)-1-Pyrroline-5-carboxylate. L-Glutamate 5-semialdehyde <=> (S)-1-Pyrroline-5-carboxylate + H2O (R03314). Non-enzymatic.
4) (S)-1-Pyrroline-5-carboxylate <=> L-Proline. L-Proline + NADP+ <=> (S)-1-Pyrroline-5-carboxylate + NADPH + H+ (R01251, EC 1.5.1.2). Catalysed by pyrroline-5-carboxylate reductase: EGO55_13300.

[Proline degradation, proline => glutamate (module M00970, complete in this genome)]
1) L-Proline => (S)-1-Pyrroline-5-carboxylate. L-Proline + Quinone <=> (S)-1-Pyrroline-5-carboxylate + Hydroquinone (R01253, EC 1.5.5.2). Catalysed by RHH-type transcriptional regulator, proline utilization regulon repressor / proline dehydrogenase / delta 1-pyrroline-5-carboxylate dehydrogenase: putA (EGO55_06925).
2) (S)-1-Pyrroline-5-carboxylate <=> L-Glutamate 5-semialdehyde. L-Glutamate 5-semialdehyde <=> (S)-1-Pyrroline-5-carboxylate + H2O (R03314). Non-enzymatic.
3) L-Glutamate 5-semialdehyde => L-Glutamate. L-Glutamate 5-semialdehyde + NADP+ + H2O <=> L-Glutamate + NADPH + H+ (R13148, EC 1.2.1.88). Catalysed by RHH-type transcriptional regulator, proline utilization regulon repressor / proline dehydrogenase / delta 1-pyrroline-5-carboxylate dehydrogenase: putA.

[Arginine succinyltransferase pathway, arginine => glutamate (module M00879, partly present)]
1) L-Arginine => N2-Succinyl-L-arginine. Succinyl-CoA + L-Arginine <=> CoA + N2-Succinyl-L-arginine (R00832, EC 2.3.1.109). Catalysed by arginine N-succinyltransferase: EGO55_06535.
2) N2-Succinyl-L-arginine => N2-Succinyl-L-ornithine. N2-Succinyl-L-arginine + 2 H2O <=> N2-Succinyl-L-ornithine + CO2 + 2 Ammonia (R04189, EC 3.5.3.23). Catalysed by succinylarginine dihydrolase: EGO55_06530.
3) N2-Succinyl-L-ornithine => N-Succinyl-L-glutamate 5-semialdehyde. Reaction R04217. No gene is listed for this step.
4) N-Succinyl-L-glutamate 5-semialdehyde => N-Succinyl-L-glutamate. N-Succinyl-L-glutamate 5-semialdehyde + NAD+ + H2O <=> N-Succinyl-L-glutamate + NADH + H+ (R05049, EC 1.2.1.71). Catalysed by succinylglutamic semialdehyde dehydrogenase: astD (EGO55_06545), EGO55_15065.
5) N-Succinyl-L-glutamate => L-Glutamate. Reaction R00411. No gene is listed for this step.

[Further reactions]
- N4-Acetylaminobutanal => 4-Acetamidobutanoate. N4-Acetylaminobutanal + NAD+ + H2O <=> 4-Acetamidobutanoate + NADH + H+ (R05050, EC 1.2.1.3). Catalysed by aldehyde dehydrogenase (NAD+): EGO55_03210, EGO55_06030.
- (S)-1-Pyrroline-5-carboxylate <=> L-Proline. L-Proline + NAD+ <=> (S)-1-Pyrroline-5-carboxylate + NADH + H+ (R01248, EC 1.5.1.2). Catalysed by pyrroline-5-carboxylate reductase: EGO55_13300.
- L-Ornithine => Putrescine. L-Ornithine <=> Putrescine + CO2 (R00670, EC 4.1.1.17). Catalysed by ornithine decarboxylase: EGO55_02100.
- 4-Guanidinobutanamide => 4-Guanidinobutanoate. 4-Guanidinobutanamide + H2O <=> 4-Guanidinobutanoate + Ammonia (R03180, EC 3.5.1.4). Catalysed by amidase: EGO55_02680, EGO55_15635.
- Agmatine => N-Carbamoylputrescine. Agmatine + H2O <=> N-Carbamoylputrescine + Ammonia (R01416, EC 3.5.3.12). Catalysed by agmatine deiminase: EGO55_09440.
- N-Carbamoylputrescine => Putrescine. N-Carbamoylputrescine + H2O <=> Putrescine + CO2 + Ammonia (R01152, EC 3.5.1.53). Catalysed by N-carbamoylputrescine amidase: aguB (EGO55_10880).
- 4-Aminobutyraldehyde => 4-Aminobutanoate. 4-Aminobutyraldehyde + NADP+ + H2O <=> 4-Aminobutanoate + NADPH + H+ (R01986, EC 1.2.1.3). Catalysed by aldehyde dehydrogenase (NAD+): EGO55_03210, EGO55_06030.
- 4-Aminobutyraldehyde => 4-Aminobutanoate. 4-Aminobutyraldehyde + NAD+ + H2O <=> 4-Aminobutanoate + NADH + H+ (R02549, EC 1.2.1.3). Catalysed by aldehyde dehydrogenase (NAD+): EGO55_03210, EGO55_06030.
- Agmatine => N1-[(S)-3-amino-3-carboxypropyl]agmatine. N1-[(S)-3-amino-3-carboxypropyl]agmatine + NADP+ + H2O <=> Agmatine + L-Aspartate 4-semialdehyde + NADPH + H+ (R13291, EC 1.5.1.55). Catalysed by carboxyaminopropylagmatine dehydrogenase: EGO55_02115.
- N1-[(S)-3-amino-3-carboxypropyl]agmatine => N1-(3-Aminopropyl)agmatine. N1-[(S)-3-amino-3-carboxypropyl]agmatine <=> N1-(3-Aminopropyl)agmatine + CO2 (R13284, EC 4.1.1.127). Catalysed by carboxyaminopropylagmatine decarboxylase: EGO55_02105.
- Creatinine <=> Creatine. Creatinine + H2O <=> Creatine (R01884, EC 3.5.2.10). Catalysed by creatinine amidohydrolase: EGO55_04660, EGO55_18340.
- N-Methylhydantoin <=> N-Carbamoylsarcosine. ATP + N-Methylhydantoin + 2 H2O <=> ADP + Orthophosphate + N-Carbamoylsarcosine (R03187, EC 3.5.2.14). Catalysed by N-methylhydantoinase A: EGO55_12195.
- L-Glutamate 5-semialdehyde => L-Glutamate. L-Glutamate 5-semialdehyde + NAD+ + H2O <=> L-Glutamate + NADH + H+ (R00245, EC 1.2.1.88). Catalysed by RHH-type transcriptional regulator, proline utilization regulon repressor / proline dehydrogenase / delta 1-pyrroline-5-carboxylate dehydrogenase: putA.
- (S)-1-Pyrroline-5-carboxylate => L-Glutamate. (S)-1-Pyrroline-5-carboxylate + NAD+ + 2 H2O <=> L-Glutamate + NADH + H+ (R00707, EC 1.2.1.88). Catalysed by RHH-type transcriptional regulator, proline utilization regulon repressor / proline dehydrogenase / delta 1-pyrroline-5-carboxylate dehydrogenase: putA.
- L-Proline => Hydroxyproline. L-Proline + 2-Oxoglutarate + Oxygen <=> Hydroxyproline + Succinate + CO2 (R01252, EC 1.14.11.2). Catalysed by prolyl 4-hydroxylase: EGO55_00305, EGO55_15475.
- L-1-Pyrroline-3-hydroxy-5-carboxylate => Hydroxyproline. Hydroxyproline + NAD+ <=> L-1-Pyrroline-3-hydroxy-5-carboxylate + NADH + H+ (R03291, EC 1.5.1.2). Catalysed by pyrroline-5-carboxylate reductase: EGO55_13300.
- L-1-Pyrroline-3-hydroxy-5-carboxylate => Hydroxyproline. Hydroxyproline + NADP+ <=> L-1-Pyrroline-3-hydroxy-5-carboxylate + NADPH + H+ (R03293, EC 1.5.1.2). Catalysed by pyrroline-5-carboxylate reductase: EGO55_13300.
- L-4-Hydroxyglutamate semialdehyde => L-erythro-4-Hydroxyglutamate. L-erythro-4-Hydroxyglutamate + NADH + H+ <=> L-4-Hydroxyglutamate semialdehyde + NAD+ + H2O (R05051, EC 1.2.1.88). Catalysed by RHH-type transcriptional regulator, proline utilization regulon repressor / proline dehydrogenase / delta 1-pyrroline-5-carboxylate dehydrogenase: putA.
- L-erythro-4-Hydroxyglutamate => (4R)-4-Hydroxy-2-oxoglutarate. L-erythro-4-Hydroxyglutamate + 2-Oxoglutarate <=> (4R)-4-Hydroxy-2-oxoglutarate + L-Glutamate (R05052, EC 2.6.1.1). Catalysed by aspartate aminotransferase: EGO55_09690.
- L-1-Pyrroline-3-hydroxy-5-carboxylate => L-erythro-4-Hydroxyglutamate. L-1-Pyrroline-3-hydroxy-5-carboxylate + NAD+ + 2 H2O <=> L-erythro-4-Hydroxyglutamate + NADH + H+ (R04444, EC 1.2.1.88). Catalysed by RHH-type transcriptional regulator, proline utilization regulon repressor / proline dehydrogenase / delta 1-pyrroline-5-carboxylate dehydrogenase: putA.
- L-1-Pyrroline-3-hydroxy-5-carboxylate => L-erythro-4-Hydroxyglutamate. L-1-Pyrroline-3-hydroxy-5-carboxylate + NADP+ + 2 H2O <=> L-erythro-4-Hydroxyglutamate + NADPH + H+ (R04445, EC 1.2.1.88). Catalysed by RHH-type transcriptional regulator, proline utilization regulon repressor / proline dehydrogenase / delta 1-pyrroline-5-carboxylate dehydrogenase: putA.

[Modules complete in this genome]
- Proline biosynthesis, glutamate => proline (M00015)
- Proline degradation, proline => glutamate (M00970)
